Staphyloxanthin biosynthesis in Chitinivibrio alkaliphilus ACht1

Class: Carotenoid biosynthesis. Proteins placed by automatic annotation (unreviewed entries).

Other members. Genes: CALK_0682 (U7DCP2)
